One subsystem of Gemmobacter-aquarius (paromita98/RECONSTRUCTION-OF-GENOME-SCALE-METABOLIC-MODEL), a genome-scale metabolic model of Paragemmobacter aquarius: 28 reactions and 1 gene.

reaction | equation | compartment | EC | gene rule | PMID
Glycerol:NAD+ oxidoreductase | NAD + Glycerol <-> H+ + NADH + D-Glyceraldehyde | cytosol | 1.1.1.21, 1.1.1.139 | NZ_CP028918_1_2975306_2974503 | -
Glycerol:NADP+ oxidoreductase | NADP + Glycerol <-> H+ + NADPH + D-Glyceraldehyde | cytosol | 1.1.1.21, 1.1.1.139 | NZ_CP028918_1_2975306_2974503 | -
Xylitol:NADP+ oxidoreductase | NADP + Xylitol <-> H+ + NADPH + Xylose | cytosol | 1.1.1.21, 1.1.1.139 | NZ_CP028918_1_2975306_2974503 | -
L-Arabitol:NAD+ 1-oxidoreductase | NAD + L-Lyxitol <-> H+ + NADH + L-Arabinose | cytosol | 1.1.1.21, 1.1.1.139 | NZ_CP028918_1_2975306_2974503 | -
L-Arabitol:NADP+ 1-oxidoreductase | NADP + L-Lyxitol <-> H+ + NADPH + L-Arabinose | cytosol | 1.1.1.21, 1.1.1.139 | NZ_CP028918_1_2975306_2974503 | -
D-Glucitol:NADP+ 1-oxidoreductase | NADP + Sorbitol <-> H+ + D-Glucose + NADPH | cytosol | 1.1.1.21, 1.1.1.139 | NZ_CP028918_1_2975306_2974503 | -
L-arabinitol:NAD+ 4-oxidoreductase (L-xylulose-forming) | NAD + L-Lyxitol <-> H+ + NADH + L-Lyxulose | cytosol | 1.1.1.12 | - | -
Xylitol:NADP+ 4-oxidoreductase (L-xylulose-forming) | NADP + Xylitol <-> H+ + NADPH + L-Lyxulose | cytosol | 1.1.1.10 | - | -
Propane-1,2-diol:NAD+ 1-oxidoreductase | NADP + 1,2-Propanediol <-> H+ + NADPH + Lactaldehyde | cytosol | 1.1.1.21, 1.1.1.139 | NZ_CP028918_1_2975306_2974503 | -
Lactaldehyde:NAD+ 1-oxidoreductase | NAD + Lactaldehyde <-> H+ + NADH + 2-Oxopropanal | cytosol | 1.1.1.21, 1.1.1.139 | NZ_CP028918_1_2975306_2974503 | -
(R)-Lactaldehyde:NAD+ oxidoreductase | NAD + D-Lactaldehyde <-> H+ + NADH + 2-Oxopropanal | cytosol | 1.1.1.21, 1.1.1.139 | NZ_CP028918_1_2975306_2974503 | -
Lactaldehyde:NAD+ 1-oxidoreductase | NAD + L-Lactaldehyde <-> H+ + NADH + 2-Oxopropanal | cytosol | 1.1.1.21, 1.1.1.139 | NZ_CP028918_1_2975306_2974503 | -
Alditol:NAD+ 1-oxidoreductase | NAD + Alditol <-> H+ + NADH + Aldose | cytosol | 1.1.1.21, 1.1.1.139 | NZ_CP028918_1_2975306_2974503 | -
Alditol:NADP+ 1-oxidoreductase | NADP + Alditol <-> H+ + NADPH + Aldose | cytosol | 1.1.1.21, 1.1.1.139 | NZ_CP028918_1_2975306_2974503 | -
galactitol:NAD+ 1-oxidoreductase | H+ + NADH + Galactose <-> NAD + Dulcose | cytosol | 1.1.1.21, 1.1.1.139 | NZ_CP028918_1_2975306_2974503 | -
galactitol:NADP+ 1-oxidoreductase | H+ + NADPH + Galactose <-> NADP + Dulcose | cytosol | 1.1.1.21, 1.1.1.139 | NZ_CP028918_1_2975306_2974503 | -
galactitol:NAD+ 1-oxidoreductase | H+ + NADH + beta D-Galactose <-> NAD + Dulcose | cytosol | 1.1.1.21, 1.1.1.139 | NZ_CP028918_1_2975306_2974503 | -
galactitol:NAD+ 1-oxidoreductase | H+ + NADH + alpha-D-Galactose <-> NAD + Dulcose | cytosol | 1.1.1.21, 1.1.1.139 | NZ_CP028918_1_2975306_2974503 | -
galactitol:NADP+ 1-oxidoreductase | H+ + NADPH + beta D-Galactose <-> NADP + Dulcose | cytosol | 1.1.1.21, 1.1.1.139 | NZ_CP028918_1_2975306_2974503 | -
galactitol:NADP+ 1-oxidoreductase | H+ + NADPH + alpha-D-Galactose <-> NADP + Dulcose | cytosol | 1.1.1.21, 1.1.1.139 | NZ_CP028918_1_2975306_2974503 | -
xylitol:NADP+ oxidoreductase | NADP + Xylitol <-> H+ + NADPH + alpha-D-Xylose | cytosol | 1.1.1.21, 1.1.1.139 | NZ_CP028918_1_2975306_2974503 | -
xylitol:NADP+ oxidoreductase | NADP + Xylitol <-> H+ + NADPH + beta-D-Xylose | cytosol | 1.1.1.21, 1.1.1.139 | NZ_CP028918_1_2975306_2974503 | -
L-Arabitol:NAD+ 1-oxidoreductase | NAD + L-Lyxitol <-> H+ + NADH + beta-L-Arabinose | cytosol | 1.1.1.21, 1.1.1.139 | NZ_CP028918_1_2975306_2974503 | -
L-Arabitol:NADP+ 1-oxidoreductase | NADP + L-Lyxitol <-> H+ + NADPH + beta-L-Arabinose | cytosol | 1.1.1.21, 1.1.1.139 | NZ_CP028918_1_2975306_2974503 | -
L-Arabitol:NAD+ 1-oxidoreductase | NAD + L-Lyxitol <-> H+ + NADH + alpha-L-Arabinose | cytosol | 1.1.1.21, 1.1.1.139 | NZ_CP028918_1_2975306_2974503 | -
L-Arabitol:NADP+ 1-oxidoreductase | NADP + L-Lyxitol <-> H+ + NADPH + alpha-L-Arabinose | cytosol | 1.1.1.21, 1.1.1.139 | NZ_CP028918_1_2975306_2974503 | -
Propane-1,2-diol:NAD+ 1-oxidoreductase | NADP + (2S)-propane-1,2-diol <-> H+ + NADPH + L-Lactaldehyde | cytosol | 1.1.1.21, 1.1.1.139 | NZ_CP028918_1_2975306_2974503 | -
Propane-1,2-diol:NAD+ 1-oxidoreductase | NADP + (R)-1,2-Propanediol <-> H+ + NADPH + D-Lactaldehyde | cytosol | 1.1.1.21, 1.1.1.139 | NZ_CP028918_1_2975306_2974503 | -

Subsystem: L-arabinose degradation II